# Degradation of flavonoids - Tatumella ptyseos
KEGG pathway tpty00946
Organism: Tatumella ptyseos (Prokaryotes > Bacteria > Enterobacteria > Tatumella)
Projected from a reference pathway through KEGG orthologs, so not all of it need apply to this organism.
Class: Metabolism > Biosynthesis of other secondary metabolites

Reactions
* Daidzin => Daidzein. Daidzin + H2O <=> Daidzein + beta-D-Glucose (R13051, EC 3.2.1.21). Catalysed by beta-glucosidase: bglX_3 (NCTC11468_01281).
* Genistin => Genistein. Genistin + H2O <=> Genistein + beta-D-Glucose (R13052, EC 3.2.1.21). Catalysed by beta-glucosidase: bglX_3.
* Isoquercitrin => Quercetin. Isoquercitrin + H2O <=> Quercetin + beta-D-Glucose (R13065, EC 3.2.1.21). Catalysed by beta-glucosidase: bglX_3.
* Naringenin 7-O-beta-D-glucoside => Naringenin. Naringenin 7-O-beta-D-glucoside + H2O <=> Naringenin + beta-D-Glucose (R13081, EC 3.2.1.21). Catalysed by beta-glucosidase: bglX_3.
